A KEGG organism pathway
Organism: Aquidulcibacter paucihalophilus (Prokaryotes > Bacteria > Alphaproteobacteria > Aquidulcibacter)
Derived from the reference map by orthology, which does not show that the pathway is active here.

[Reaction sequence 1]
1) L-Aspartate => 4-Phospho-L-aspartate. ATP + L-Aspartate <=> ADP + 4-Phospho-L-aspartate (R00480, EC 2.7.2.4). Catalysed by aspartate kinase: KB221_02345.
2) 4-Phospho-L-aspartate => L-Aspartate 4-semialdehyde. L-Aspartate 4-semialdehyde + Orthophosphate + NADP+ <=> 4-Phospho-L-aspartate + NADPH + H+ (R02291, EC 1.2.1.11). Catalysed by aspartate-semialdehyde dehydrogenase: KB221_00685.
3) L-Aspartate 4-semialdehyde => (2S,4S)-4-Hydroxy-2,3,4,5-tetrahydrodipicolinate. L-Aspartate 4-semialdehyde + Pyruvate <=> (2S,4S)-4-Hydroxy-2,3,4,5-tetrahydrodipicolinate + H2O (R10147, EC 4.3.3.7). Catalysed by 4-hydroxy-tetrahydrodipicolinate synthase: dapA (KB221_08680).
4) (2S,4S)-4-Hydroxy-2,3,4,5-tetrahydrodipicolinate => 2,3,4,5-Tetrahydrodipicolinate. 2,3,4,5-Tetrahydrodipicolinate + NAD+ + H2O <=> (2S,4S)-4-Hydroxy-2,3,4,5-tetrahydrodipicolinate + NADH + H+ (R04198, EC 1.17.1.8). Catalysed by 4-hydroxy-tetrahydrodipicolinate reductase: dapB (KB221_01010). Alternatively: 2,3,4,5-Tetrahydrodipicolinate + NADP+ + H2O <=> (2S,4S)-4-Hydroxy-2,3,4,5-tetrahydrodipicolinate + NADPH + H+ (R04199, EC 1.17.1.8). Catalysed by 4-hydroxy-tetrahydrodipicolinate reductase: dapB.
5) 2,3,4,5-Tetrahydrodipicolinate => N-Succinyl-2-L-amino-6-oxoheptanedioate. Succinyl-CoA + 2,3,4,5-Tetrahydrodipicolinate + H2O <=> CoA + N-Succinyl-2-L-amino-6-oxoheptanedioate (R04365, EC 2.3.1.117). Catalysed by 2,3,4,5-tetrahydropyridine-2,6-dicarboxylate N-succinyltransferase: dapD (KB221_14850).
6) N-Succinyl-2-L-amino-6-oxoheptanedioate <=> N-Succinyl-LL-2,6-diaminoheptanedioate. N-Succinyl-LL-2,6-diaminoheptanedioate + 2-Oxoglutarate <=> N-Succinyl-2-L-amino-6-oxoheptanedioate + L-Glutamate (R04475, EC 2.6.1.17). Catalysed by acetylornithine/N-succinyldiaminopimelate aminotransferase: KB221_14990.
7) N-Succinyl-LL-2,6-diaminoheptanedioate => LL-2,6-Diaminoheptanedioate. N-Succinyl-LL-2,6-diaminoheptanedioate + H2O <=> Succinate + LL-2,6-Diaminoheptanedioate (R02734, EC 3.5.1.18). Catalysed by succinyl-diaminopimelate desuccinylase: dapE (KB221_15035).
8) LL-2,6-Diaminoheptanedioate <=> meso-2,6-Diaminoheptanedioate (R02735, EC 5.1.1.7). Catalysed by diaminopimelate epimerase: dapF (KB221_01820).
9) meso-2,6-Diaminoheptanedioate => L-Lysine. meso-2,6-Diaminoheptanedioate <=> L-Lysine + CO2 (R00451, EC 4.1.1.20). Catalysed by diaminopimelate decarboxylase: lysA (KB221_14890).

[Further reactions]
- meso-2,6-Diaminoheptanedioate => UDP-N-acetylmuramoyl-L-alanyl-gamma-D-glutamyl-meso-2,6-diaminopimelate. ATP + UDP-N-acetylmuramoyl-L-alanyl-D-glutamate + meso-2,6-Diaminoheptanedioate <=> ADP + Orthophosphate + UDP-N-acetylmuramoyl-L-alanyl-gamma-D-glutamyl-meso-2,6-diaminopimelate (R02788, EC 6.3.2.13). Catalysed by UDP-N-acetylmuramoyl-L-alanyl-D-glutamate--2,6-diaminopimelate ligase: KB221_12525.
- UDP-N-acetylmuramoyl-L-alanyl-gamma-D-glutamyl-meso-2,6-diaminopimelate => UDP-N-acetylmuramoyl-L-alanyl-D-glutamyl-6-carboxy-L-lysyl-D-alanyl-D-alanine. ATP + UDP-N-acetylmuramoyl-L-alanyl-gamma-D-glutamyl-meso-2,6-diaminopimelate + D-Alanyl-D-alanine <=> ADP + Orthophosphate + UDP-N-acetylmuramoyl-L-alanyl-D-glutamyl-6-carboxy-L-lysyl-D-alanyl-D-alanine (R04617, EC 6.3.2.10). Catalysed by UDP-N-acetylmuramoyl-tripeptide--D-alanyl-D-alanine ligase: murF (KB221_12520).
- L-Homoserine <=> L-Aspartate 4-semialdehyde. L-Homoserine + NAD+ <=> L-Aspartate 4-semialdehyde + NADH + H+ (R01773, EC 1.1.1.3). Catalysed by homoserine dehydrogenase: KB221_03645.
- L-Homoserine <=> L-Aspartate 4-semialdehyde. L-Homoserine + NADP+ <=> L-Aspartate 4-semialdehyde + NADPH + H+ (R01775, EC 1.1.1.3). Catalysed by homoserine dehydrogenase: KB221_03645.

This pathway is Lysine biosynthesis - Aquidulcibacter paucihalophilus.
KEGG pathway apah00300
Class: Metabolism > Amino acid metabolism

[Modules complete in this genome]
- Lysine biosynthesis, succinyl-DAP pathway, aspartate => lysine (M00016)
